Chloroalkane and chloroalkene degradation - Halobacillus litoralis
KEGG pathway hli00625
Organism: Halobacillus litoralis (Prokaryotes > Bacteria > Bacilli > Halobacillus)
Projected from a reference pathway through KEGG orthologs, so not all of it need apply to this organism.
Class: Metabolism > Xenobiotics biodegradation and metabolism

## Reactions
* Chloroacetaldehyde => Chloroacetic acid. Chloroacetaldehyde + NAD+ + H2O <=> Chloroacetic acid + NADH + H+ (R05286, EC 1.2.1.3). Catalysed by aldehyde dehydrogenase (NAD+): HLI_06690, HLI_15475, HLI_19650.
* Chloroacetic acid => Glycolate. Chloroacetic acid + H2O <=> Glycolate + Hydrochloric acid (R05287, EC 3.8.1.2). Catalysed by 2-haloacid dehalogenase: HLI_16690.
* trans-3-Chloro-2-propene-1-ol => trans-3-Chloroallyl aldehyde. trans-3-Chloro-2-propene-1-ol + NAD+ <=> trans-3-Chloroallyl aldehyde + NADH + H+ (R05233, EC 1.1.1.1). Catalysed by S-(hydroxymethyl)glutathione dehydrogenase / alcohol dehydrogenase: HLI_04010, HLI_07325.
* trans-3-Chloroallyl aldehyde => trans-3-Chloroacrylic acid. trans-3-Chloroallyl aldehyde + H2O <=> trans-3-Chloroacrylic acid + 2 H+ (R05237, EC 1.2.1.3). Catalysed by aldehyde dehydrogenase (NAD+): HLI_06690, HLI_15475, HLI_19650.
* cis-3-Chloro-2-propene-1-ol => cis-3-Chloroallyl aldehyde. cis-3-Chloro-2-propene-1-ol + NAD+ <=> cis-3-Chloroallyl aldehyde + NADH + H+ (R05234, EC 1.1.1.1). Catalysed by S-(hydroxymethyl)glutathione dehydrogenase / alcohol dehydrogenase: HLI_04010, HLI_07325.
* cis-3-Chloroallyl aldehyde => cis-3-Chloroacrylic acid. cis-3-Chloroallyl aldehyde + H2O <=> cis-3-Chloroacrylic acid + 2 H+ (R05238, EC 1.2.1.3). Catalysed by aldehyde dehydrogenase (NAD+): HLI_06690, HLI_15475, HLI_19650.
